A KEGG organism pathway
Organism: Algicella marina (Prokaryotes > Bacteria > Alphaproteobacteria > Algicella)
Genes are placed on KEGG's reference pathway by orthology. The organism may not use every step.

[Reaction sequence 1 (genes listed for only part of it)]
Step 1: L-Glutamate => 4-Aminobutanoate. Reaction R00261. No gene is listed for this step.
Step 2: 4-Aminobutanoate <=> Succinate semialdehyde. 4-Aminobutanoate + 2-Oxoglutarate <=> Succinate semialdehyde + L-Glutamate (R01648, EC 2.6.1.19). Catalysed by 4-aminobutyrate aminotransferase / (S)-3-amino-2-methylpropionate transaminase / 5-aminovalerate transaminase: gabT (GO499_08220). Alternatively: 4-Aminobutanoate + Pyruvate <=> Succinate semialdehyde + L-Alanine (R10178, EC 2.6.1.96). Catalysed by 4-aminobutyrate---pyruvate transaminase: GO499_01875.
Step 3: Succinate semialdehyde => Succinate. Succinate semialdehyde + NAD+ + H2O <=> Succinate + NADH + H+ (R00713, EC 1.2.1.16). Catalysed by succinate-semialdehyde dehydrogenase / glutarate-semialdehyde dehydrogenase: GO499_17720. Alternatively: Succinate semialdehyde + NADP+ + H2O <=> Succinate + NADPH + H+ (R00714, EC 1.2.1.16, 1.2.1.79). Catalysed by succinate-semialdehyde dehydrogenase / glutarate-semialdehyde dehydrogenase: GO499_17720.

[Reaction sequence 2 (genes listed for only part of it)]
Step 1: Acetyl-CoA <=> Acetoacetyl-CoA. 2 Acetyl-CoA <=> CoA + Acetoacetyl-CoA (R00238, EC 2.3.1.9). Catalysed by acetyl-CoA C-acetyltransferase: GO499_00485, GO499_09065, GO499_10355, GO499_18500.
Step 2: Acetoacetyl-CoA + Acetyl-CoA => (S)-3-Hydroxy-3-methylglutaryl-CoA. Reaction R01978. No gene is listed for this step.
Step 3: (S)-3-Hydroxy-3-methylglutaryl-CoA => Acetoacetate + Acetyl-CoA. (S)-3-Hydroxy-3-methylglutaryl-CoA <=> Acetyl-CoA + Acetoacetate (R01360, EC 4.1.3.4). Catalysed by hydroxymethylglutaryl-CoA lyase: GO499_11975.
Step 4: Acetoacetate <=> (R)-3-Hydroxybutanoate. (R)-3-Hydroxybutanoate + NAD+ <=> Acetoacetate + NADH + H+ (R01361, EC 1.1.1.30). Catalysed by 3-hydroxybutyrate dehydrogenase: GO499_05585.
Step 5: From the product of step 3: Acetoacetate => Acetone. Reaction R01366. No gene is listed for this step.

[Further reactions]
Acetoacetate <=> Acetoacetyl-CoA. Succinyl-CoA + Acetoacetate <=> Succinate + Acetoacetyl-CoA (R00410, EC 2.8.3.5). Catalysed by 3-oxoacid CoA-transferase subunit A: GO499_00045; 3-oxoacid CoA-transferase subunit B: GO499_00035.
Succinate <=> Fumarate. Quinone + Succinate <=> Hydroquinone + Fumarate (R02164, EC 1.3.5.1). Catalysed by succinate dehydrogenase flavoprotein subunit: GO499_14320; succinate dehydrogenase iron-sulfur subunit: sdhB (GO499_14305); succinate dehydrogenase cytochrome b subunit: sdhC (GO499_14330); succinate dehydrogenase membrane anchor subunit: sdhD (GO499_14325).
Pyruvate => (S)-2-Acetolactate. (S)-2-Acetolactate + CO2 <=> 2 Pyruvate (R00226, EC 2.2.1.6). Catalysed by acetolactate synthase I/II/III large subunit: GO499_07005, GO499_15725; acetolactate synthase I/III small subunit: ilvN (GO499_07020).
Crotonoyl-CoA <=> (S)-3-Hydroxybutanoyl-CoA. (S)-3-Hydroxybutanoyl-CoA <=> Crotonoyl-CoA + H2O (R03026, EC 4.2.1.150, 4.2.1.17). Catalysed by short-chain-enoyl-CoA hydratase: GO499_16375; 3-hydroxyacyl-CoA dehydrogenase / enoyl-CoA hydratase / 3-hydroxybutyryl-CoA epimerase: GO499_10375.
(S)-3-Hydroxybutanoyl-CoA <=> Acetoacetyl-CoA. (S)-3-Hydroxybutanoyl-CoA + NAD+ <=> Acetoacetyl-CoA + NADH + H+ (R01975, EC 1.1.1.35). Catalysed by 3-hydroxyacyl-CoA dehydrogenase / enoyl-CoA hydratase / 3-hydroxybutyryl-CoA epimerase: GO499_10375.
(S)-3-Hydroxybutanoyl-CoA <=> Acetoacetyl-CoA. (S)-3-Hydroxybutanoyl-CoA + NADP+ <=> Acetoacetyl-CoA + NADPH + H+ (R01976, EC 1.1.1.157). Catalysed by 3-hydroxybutyryl-CoA dehydrogenase: GO499_18945.
(S)-3-Hydroxybutanoyl-CoA <=> (R)-3-Hydroxybutanoyl-CoA (R03276, EC 5.1.2.3). Catalysed by 3-hydroxyacyl-CoA dehydrogenase / enoyl-CoA hydratase / 3-hydroxybutyryl-CoA epimerase: GO499_10375.
(R)-3-Hydroxybutanoyl-CoA <=> Acetoacetyl-CoA. (R)-3-Hydroxybutanoyl-CoA + NADP+ <=> Acetoacetyl-CoA + NADPH + H+ (R01977, EC 1.1.1.36). Catalysed by acetoacetyl-CoA reductase: phbB (GO499_18495).
(R)-3-Hydroxybutanoyl-CoA <=> Crotonoyl-CoA. (R)-3-Hydroxybutanoyl-CoA <=> Crotonoyl-CoA + H2O (R03027, EC 4.2.1.55). Catalysed by 3-hydroxybutyryl-CoA dehydratase: GO499_12280.
(R)-3-Hydroxybutanoyl-CoA <=> Poly-beta-hydroxybutyrate. n (R)-3-Hydroxybutanoyl-CoA <=> Poly-beta-hydroxybutyrate + n CoA (R04254, EC 2.3.1.304). Catalysed by poly[(R)-3-hydroxyalkanoate] polymerase subunit PhaC: phaC (GO499_10765).
Poly-beta-hydroxybutyrate <=> (R)-3-((R)-3-Hydroxybutanoyloxy)butanoate. Poly-beta-hydroxybutyrate + H2O <=> Poly[(R)-3-hydroxybutanoate]x + (R)-3-((R)-3-Hydroxybutanoyloxy)butanoate (R05118, EC 3.1.1.75). Catalysed by poly(3-hydroxybutyrate) depolymerase: phaZ (GO499_14435).
Maleic acid <=> Fumarate (R01087, EC 5.2.1.1). Catalysed by maleate isomerase: GO499_04010.

This pathway is Butanoate metabolism - Algicella marina.
KEGG pathway amaq00650
Class: Metabolism > Carbohydrate metabolism
